Organism: Acidipropionibacterium virtanenii. Proteins placed by automatic annotation (unreviewed entries).

Other members. Genes: lspA (JS278_02031, A0A344UV86)

Pathway: lipoprotein biosynthesis (signal peptide cleavage) (protein modification) in Acidipropionibacterium virtanenii.
